Folate biosynthesis in Eikenella exigua
Subsystem of 2528037.3 (emmamglass/ProbioticsAndWomensHealth), a genome-scale metabolic model of Eikenella exigua. It holds 12 reactions and 12 genes.
The model file names no subsystems; reactions are grouped by the subsystem or pathway that their identifiers have in BiGG, VMH, KEGG or MetaCyc, so a group may be only a fragment of its pathway.
Gene identifiers with a prefix, such as rha:RHA1_ro06665, appear to be sequence matches in KEGG and can belong to other species.

1. Aminodeoxychorismate Synthase (rxn20499_c), EC 2.6.1.85
   Chorismate + L-Glutamine <=> ADC + L-Glutamate  (cytosol)
   Genes: rha:RHA1_ro06665 or ecor:SAMEA4412678_2151 or nmj:NM96_12115 or hco:LOKO_02855

2. 7,8-dihydrofolate synthetase (rxn19488_c), EC 6.3.2.12, 6.3.2.17
   Dihydropteroate + ATP + L-Glutamate => ADP + Phosphate + H+ + Dihydrofolate  (cytosol)
   Genes: eex:EZJ17_01745 or koa:H3L93_08340

3. Aminodeoxychorismate Lyase (rxn19071_c), EC 4.1.3.38
   ADC => ABEE + Pyruvate + H+  (cytosol)
   Genes: ecor:SAMEA4412678_2151 or nmj:NM96_12115

4. (2-amino-4-hydroxy-7,8-dihydropteridin-6-yl)methyl-diphosphate:4-aminobenzoate 2-amino-4-hydroxydihydropteridine-6-methenyltransferase (rxn30380_c), EC 2.5.1.15
   ABEE + 2-Amino-4-hydroxy-6-hydroxymethyl-7-8-dihydropteridinediphosphate => PPi + Dihydropteroate  (cytosol)
   Genes: eex:EZJ17_05830

5. 2-Amino-4-hydroxy-6-hydroxymethyl-7,8-dihydropteridine:4- (rxn30369_c), EC 2.5.1.15
   ABEE + 6-hydroxymethyl dihydropterin <=> H2O + Dihydropteroate  (cytosol)
   Genes: eex:EZJ17_05830

6. Gtp 8,9-Hydrolase (rxn00302_c), EC 3.5.4.16
   H2O + GTP => Formamidopyrimidine nucleoside triphosphate + H+  (cytosol)
   Genes: rch:RUM_15150 or eex:EZJ17_06970

7. Formamidopyrimidine Nucleoside Triphosphate Amidohydrolase (rxn03419_c), EC 3.5.4.16
   H2O + Formamidopyrimidine nucleoside triphosphate <=> 2,5-Diaminopyrimidine nucleoside triphosphate + Formate + H+  (cytosol)
   Genes: rch:RUM_15150 or eex:EZJ17_06970

8. 2,5-Diaminopyrimidine Nucleoside Triphosphate Mutase (rxn03421_c), EC 3.5.4.16
   2,5-Diaminopyrimidine nucleoside triphosphate <=> 2,5-Diamino-6-(5'-triphosphoryl-3',4'-trihydroxy-2'-oxopentyl)- amino-4-oxopyrimidine  (cytosol)
   Genes: rch:RUM_15150 or eex:EZJ17_06970

9. 2-Amino-4-Hydroxy-6-(Erythro-1,2,3-Trihydroxypropyl) Dihydropteridine Triphosphate Hydrolase (rxn03174_c), EC 3.5.4.16
   2,5-Diamino-6-(5'-triphosphoryl-3',4'-trihydroxy-2'-oxopentyl)- amino-4-oxopyrimidine => 7,8-Dihydroneopterin 3'-triphosphate + H2O  (cytosol)
   Genes: rch:RUM_15150 or eex:EZJ17_06970

10. Dihydroneopterin triphosphate pyrophosphatase (rxn03173_c), EC 3.6.1.-, 3.6.1.67
   H2O + 7,8-Dihydroneopterin 3'-triphosphate => Dihydroneopterin phosphate + PPi + H+  (cytosol)
   Genes: eex:EZJ17_00750

11. Dihydroneopterin Aldolase (rxn30368_c), EC 4.1.2.25
   Dihydroneopterin <=> Glycolaldehyde + 6-hydroxymethyl dihydropterin  (cytosol)
   Genes: eex:EZJ17_01785

12. 2-amino-4-hydroxy-6-hydroxymethyldihydropteridine diphosphokinase (rxn30396_c), EC 2.7.6.3
   6-hydroxymethyl dihydropterin + ATP <=> 2-Amino-4-hydroxy-6-hydroxymethyl-7-8-dihydropteridinediphosphate + AMP + 2 H+  (cytosol)
   Genes: eex:EZJ17_05735

Genes: rha:RHA1_ro06665, ecor:SAMEA4412678_2151, nmj:NM96_12115, hco:LOKO_02855, eex:EZJ17_01745, koa:H3L93_08340, eex:EZJ17_05735, rch:RUM_15150, eex:EZJ17_06970, eex:EZJ17_05830, eex:EZJ17_01785, eex:EZJ17_00750